A KEGG organism pathway
Organism: Nocardia farcinica IFM 10152 (Prokaryotes > Bacteria > Actinomycetota > Nocardia)
The steps and any description are KEGG's general ones. This genome's genes are matched to them by orthology.

## Reaction sequence 1
(1) Pyruvate + Thiamin diphosphate => 2-(alpha-Hydroxyethyl)thiamine diphosphate. Pyruvate + Thiamin diphosphate <=> 2-(alpha-Hydroxyethyl)thiamine diphosphate + CO2 (R00014, EC 1.2.4.1). Catalysed by pyruvate dehydrogenase E1 component: aceE (NFA_16130).
(2) 2-(alpha-Hydroxyethyl)thiamine diphosphate + Enzyme N6-(lipoyl)lysine <=> [Dihydrolipoyllysine-residue acetyltransferase] S-acetyldihydrolipoyllysine + Thiamin diphosphate (R03270, EC 1.2.4.1). Catalysed by pyruvate dehydrogenase E1 component: aceE.
(3) [Dihydrolipoyllysine-residue acetyltransferase] S-acetyldihydrolipoyllysine <=> Acetyl-CoA + Enzyme N6-(dihydrolipoyl)lysine. Acetyl-CoA + Enzyme N6-(dihydrolipoyl)lysine <=> CoA + [Dihydrolipoyllysine-residue acetyltransferase] S-acetyldihydrolipoyllysine (R02569, EC 2.3.1.12). Catalysed by pyruvate dehydrogenase E2 component (dihydrolipoyllysine-residue acetyltransferase): sucB (NFA_16900).
- Alternative to steps 1-3: Pyruvate => Acetyl-CoA. Pyruvate + CoA + NAD+ <=> Acetyl-CoA + CO2 + NADH + H+ (R00209, EC 1.2.1.104). Catalysed by pyruvate dehydrogenase E1 component: aceE; dihydrolipoyl dehydrogenase: NFA_52650; pyruvate dehydrogenase E2 component (dihydrolipoyllysine-residue acetyltransferase): sucB. Alternatively: 2 Reduced ferredoxin + Acetyl-CoA + CO2 + 2 H+ <=> 2 Oxidized ferredoxin + Pyruvate + CoA (R01196, EC 1.2.7.11). Catalysed by 2-oxoglutarate/2-oxoacid ferredoxin oxidoreductase subunit alpha: NFA_36600; 2-oxoglutarate/2-oxoacid ferredoxin oxidoreductase subunit beta: NFA_36610.
(4) Enzyme N6-(dihydrolipoyl)lysine <=> Enzyme N6-(lipoyl)lysine. Enzyme N6-(dihydrolipoyl)lysine + NAD+ <=> Enzyme N6-(lipoyl)lysine + NADH + H+ (R07618, EC 1.8.1.4). Catalysed by dihydrolipoyl dehydrogenase: NFA_52650.

## Reaction sequence 2
(1) Acetyl-CoA <=> Acetyl phosphate. Acetyl-CoA + Orthophosphate <=> CoA + Acetyl phosphate (R00230, EC 2.3.1.8). Catalysed by phosphate acetyltransferase: pta (NFA_53460).
(2) Acetyl phosphate <=> Acetate. ATP + Acetate <=> ADP + Acetyl phosphate (R00315, EC 2.7.2.1). Catalysed by acetate kinase: ackA (NFA_53450).

## Reaction sequence 3
(1) Phosphoenolpyruvate + CO2 => Oxaloacetate. Orthophosphate + Oxaloacetate <=> H2O + Phosphoenolpyruvate + CO2 (R00345, EC 4.1.1.31). Catalysed by phosphoenolpyruvate carboxylase: ppc (NFA_19280).
(2) Oxaloacetate <=> (S)-Malate. (S)-Malate + NAD+ <=> Oxaloacetate + NADH + H+ (R00342, EC 1.1.1.37). Catalysed by malate dehydrogenase: mdh (NFA_36620).

## Further reactions
- Phosphoenolpyruvate => Pyruvate. ATP + Pyruvate <=> ADP + Phosphoenolpyruvate (R00200, EC 2.7.1.40). Catalysed by pyruvate kinase: pykA (NFA_18650).
- Acetyl phosphate => Acetate. Acetyl phosphate + H2O <=> Acetate + Orthophosphate (R00317, EC 3.6.1.7). Catalysed by acylphosphatase: NFA_41730.
- Acetate <=> Acetyl adenylate. ATP + Acetate <=> Diphosphate + Acetyl adenylate (R00316, EC 6.2.1.1). Catalysed by acetyl-CoA synthetase: NFA_17920, NFA_24050, NFA_3550, NFA_41510.
- Acetyl adenylate <=> Acetyl-CoA. Acetyl adenylate + CoA <=> AMP + Acetyl-CoA (R00236, EC 6.2.1.1). Catalysed by acetyl-CoA synthetase: NFA_17920, NFA_24050, NFA_3550, NFA_41510.
- Acetyl-CoA => Acetoacetyl-CoA. 2 Acetyl-CoA <=> CoA + Acetoacetyl-CoA (R00238, EC 2.3.1.9). Catalysed by acetyl-CoA C-acetyltransferase: fadA4 (NFA_10750), fadA (NFA_2850), fadA6 (NFA_34130), fadA10 (NFA_48350), NFA_5210, NFA_54450, fadA11 (NFA_54600).
- Acetyl-CoA => (S)-Malate. (S)-Malate + CoA <=> Acetyl-CoA + H2O + Glyoxylate (R00472, EC 2.3.3.9). Catalysed by malate synthase: glcB (NFA_25030).
- (S)-Malate <=> Pyruvate. (S)-Malate + NAD+ <=> Pyruvate + CO2 + NADH + H+ (R00214, EC 1.1.1.38). Catalysed by malate dehydrogenase (oxaloacetate-decarboxylating): NFA_47090.
- Pyruvate => Oxaloacetate. ATP + Pyruvate + HCO3- <=> ADP + Orthophosphate + Oxaloacetate (R00344, EC 6.4.1.1). Catalysed by pyruvate carboxylase: NFA_41910.
- Pyruvate => Acetate. Pyruvate + Ubiquinone + H2O <=> Acetate + Ubiquinol + CO2 (R03145, EC 1.2.5.1). Catalysed by pyruvate dehydrogenase (quinone): poxB (NFA_1510).
- Acetyl-CoA => Malonyl-CoA. ATP + Acetyl-CoA + HCO3- <=> ADP + Orthophosphate + Malonyl-CoA (R00742, EC 6.4.1.2). Catalysed by acetyl-CoA/propionyl-CoA/long-chain acyl-CoA carboxylase, biotin carboxylase, biotin carboxyl carrier protein: NFA_9890; acetyl-CoA/propionyl-CoA carboxylase carboxyl transferase subunit: NFA_16180.
- Acetyl-CoA => alpha-Isopropylmalate. alpha-Isopropylmalate + CoA <=> Acetyl-CoA + 3-Methyl-2-oxobutanoic acid + H2O (R01213, EC 2.3.3.13). Catalysed by 2-isopropylmalate synthase: leuA2 (NFA_30390), leuA (NFA_3080).
- Phosphoenolpyruvate => Pyruvate. Nucleoside triphosphate + Pyruvate <=> NDP + Phosphoenolpyruvate (R02320, EC 2.7.1.40). Catalysed by pyruvate kinase: pykA.
- Oxaloacetate <=> Phosphoenolpyruvate. GTP + Oxaloacetate <=> GDP + Phosphoenolpyruvate + CO2 (R00431, EC 4.1.1.32). Catalysed by phosphoenolpyruvate carboxykinase (GTP): pckA (NFA_54790).
- Oxaloacetate <=> Phosphoenolpyruvate. ITP + Oxaloacetate <=> IDP + Phosphoenolpyruvate + CO2 (R00726, EC 4.1.1.32). Catalysed by phosphoenolpyruvate carboxykinase (GTP): pckA.
- (S)-Malate <=> Fumarate. (S)-Malate <=> Fumarate + H2O (R01082, EC 4.2.1.2). Catalysed by fumarate hydratase, class I: fumA (NFA_32060); fumarate hydratase, class II: fumC (NFA_48010).
- (S)-Malate <=> Oxaloacetate. (S)-Malate + FAD <=> Oxaloacetate + FADH2 (R01257, EC 1.1.5.4). Catalysed by malate dehydrogenase (quinone): NFA_40850.
- (S)-Lactate => Pyruvate. (S)-Lactate + 2 Ferricytochrome c <=> Pyruvate + 2 Ferrocytochrome c + 2 H+ (R00196, EC 1.1.2.3). Catalysed by L-lactate dehydrogenase (cytochrome): lldD (NFA_32960).
- (S)-Lactate => Acetate. (S)-Lactate + Oxygen <=> Acetate + CO2 + H2O (R00319, EC 1.13.12.4). Catalysed by lactate 2-monooxygenase: NFA_2230.
- Ethanol <=> Acetaldehyde. Ethanol + NADP+ <=> Acetaldehyde + NADPH + H+ (R00746, EC 1.1.1.2). Catalysed by alcohol dehydrogenase (NADP+): NFA_52260.
- Acetaldehyde <=> Acetyl-CoA. Acetaldehyde + CoA + NAD+ <=> Acetyl-CoA + NADH + H+ (R00228, EC 1.2.1.10). Catalysed by acetaldehyde dehydrogenase: NFA_30500, NFA_33190, NFA_4660.
- Acetaldehyde <=> Acetate. Acetaldehyde + NAD+ + H2O <=> Acetate + NADH + H+ (R00710, EC 1.2.1.3). Catalysed by aldehyde dehydrogenase (NAD+): NFA_12040, NFA_12210, NFA_46630, NFA_54770.
- Acetaldehyde <=> Acetate. Acetaldehyde + NADP+ + H2O <=> Acetate + NADPH + H+ (R00711, EC 1.2.1.-). Catalysed by aldehyde dehydrogenase: NFA_29950.
- Ethanol <=> Acetaldehyde. Ethanol + NAD+ <=> Acetaldehyde + NADH + H+ (R00754, EC 1.1.1.1). Catalysed by S-(hydroxymethyl)glutathione dehydrogenase / alcohol dehydrogenase: NFA_16040, NFA_12770; alcohol dehydrogenase, propanol-preferring: NFA_22650, NFA_28910, NFA_35090, NFA_45080.
- (R)-S-Lactoylglutathione => (R)-Lactate. (R)-S-Lactoylglutathione + H2O <=> Glutathione + (R)-Lactate (R01736, EC 3.1.2.6). Catalysed by hydroxyacylglutathione hydrolase: NFA_20690.
- (R)-S-Lactoylglutathione <=> Methylglyoxal. (R)-S-Lactoylglutathione <=> Glutathione + Methylglyoxal (R02530, EC 4.4.1.5). Catalysed by lactoylglutathione lyase: NFA_21450, NFA_33420.

## Compounds on the reference map, across all species
Pyruvate; Acetyl-CoA; Acetate; Oxaloacetate; Succinate; Formate; Thiamin diphosphate; Phosphoenolpyruvate; Malonyl-CoA; Acetaldehyde; Fumarate; (S)-Malate; (S)-Lactate; Acetyl phosphate; (R)-Lactate; Acetoacetyl-CoA; (S)-Lactaldehyde; Ethanol; Methylglyoxal; (R)-Lactaldehyde; (R)-2-Hydroxybutane-1,2,4-tricarboxylate; (R)-2-Ethylmalate; alpha-Isopropylmalate; Acetylenedicarboxylate; (R)-S-Lactoylglutathione; 2-Hydroxyethylenedicarboxylate; 2-(alpha-Hydroxyethyl)thiamine diphosphate; Acetyl adenylate; 2-Propylmalate; Enzyme N6-(lipoyl)lysine; Enzyme N6-(dihydrolipoyl)lysine; [Dihydrolipoyllysine-residue acetyltransferase] S-acetyldihydrolipoyllysine

The pathway described above: Pyruvate metabolism - Nocardia farcinica IFM 10152
KEGG pathway nfa00620
Class: Metabolism > Carbohydrate metabolism

## Modules complete in this genome
- Phosphate acetyltransferase-acetate kinase pathway, acetyl-CoA => acetate (M00579)
- CAM (Crassulacean acid metabolism), dark (M00168)
- Pyruvate oxidation, pyruvate => acetyl-CoA (M00307)

## Related pathways
- Glycolysis / Gluconeogenesis; Citrate cycle (TCA cycle); Fatty acid biosynthesis; Alanine, aspartate and glutamate metabolism; Glycine, serine and threonine metabolism; Valine, leucine and isoleucine biosynthesis; Lysine biosynthesis; Glyoxylate and dicarboxylate metabolism; Propanoate metabolism; Butanoate metabolism; Nicotinate and nicotinamide metabolism; Biosynthesis of enediyne antibiotics
